3-deoxy-D-manno-octulosonate biosynthesis in Ectothiorhodosinus mongolicus

Class: Carbohydrate biosynthesis. Proteins placed by automatic annotation (unreviewed entries).

Sub-pathway: 3-deoxy-D-manno-octulosonate from D-ribulose 5-phosphate
Step 2 of 3: 3-deoxy-8-phosphooctulonate synthase (EC 2.5.1.55). Genes: kdsA (SAMN05216526_0303, A0A1R3VMN6)
  D-arabinose 5-phosphate + phosphoenolpyruvate + H2O = 3-deoxy-alpha-D-manno-2-octulosonate-8-phosphate + phosphate [RHEA:14053]
